MapMan bin: Protein homeostasis > ubiquitin-proteasome system > ubiquitin-fold protein deconjugation > ubiquitin deconjugation > UCH deubiquitinase activities
Species: Populus trichocarpa
Database: MapMan bin assignment (PLAZA 5.0)
Identifier: 19.2.3.1.3
Parent bin: Protein homeostasis > ubiquitin-proteasome system > ubiquitin-fold protein deconjugation > ubiquitin deconjugation
Child terms with annotated genes: Protein homeostasis > ubiquitin-proteasome system > ubiquitin-fold protein deconjugation > ubiquitin deconjugation > UCH deubiquitinase activities > deubiquitinase (UCH1/2) (2); Protein homeostasis > ubiquitin-proteasome system > ubiquitin-fold protein deconjugation > ubiquitin deconjugation > UCH deubiquitinase activities > deubiquitinase (UCH3) (1)

Protein homeostasis > ubiquitin-proteasome system > ubiquitin-fold protein deconjugation > ubiquitin deconjugation > UCH deubiquitinase activities > deubiquitinase (UCH1/2) (2):
- LOC7472566 (ubiquitin carboxyl-terminal hydrolase 2)
- LOC7495939 (ubiquitin carboxyl-terminal hydrolase 2)

Protein homeostasis > ubiquitin-proteasome system > ubiquitin-fold protein deconjugation > ubiquitin deconjugation > UCH deubiquitinase activities > deubiquitinase (UCH3) (1):
- LOC7471651 (ubiquitin carboxyl-terminal hydrolase 3)
